L-arginine degradation via ADI pathway in Nonomuraea polychroma

Class: Amino-acid degradation. Proteins placed by automatic annotation (unreviewed entries).

Sub-pathway: carbamoyl phosphate from L-arginine
Step 1 of 2: arginine deiminase (EC 3.5.3.6). Genes: arcA (EDD27_1808, A0A438M1D2), arcA (EDD27_4066, A0A438M718), arcA (EDD27_5238, A0A438MA52)
  L-arginine + H2O = L-citrulline + NH4(+) [RHEA:19597]
